Purine and Pyrimidine Biosynthesis in Virgibacillus alimentarius J18T
Subsystem of EMBL GEMs Virgibacillus alimentarius J18T, a genome-scale metabolic model of Virgibacillus alimentarius J18T. It holds 14 reactions and 15 genes.
The model file names no subsystems; reactions are grouped by the subsystem or pathway that their identifiers have in BiGG, VMH, KEGG or MetaCyc, so a group may be only a fragment of its pathway.

1. Phosphoribosylaminoimidazolecarboxamide formyltransferase, EC 2.1.2.3
   10-Formyltetrahydrofolate + 5-Amino-1-(5-Phospho-D-ribosyl)imidazole-4-carboxamide ⇌ 5-Formamido-1-(5-phospho-D-ribosyl)imidazole-4-carboxamide + 5,6,7,8-Tetrahydrofolate  (cytosol)
   Genes: WP_029266003.1

2. Phosphoribosylglycinamide formyltransferase, EC 2.1.2.2
   10-Formyltetrahydrofolate + N1-(5-Phospho-D-ribosyl)glycinamide ⇌ N2-Formyl-N1-(5-phospho-D-ribosyl)glycinamide + H+ + 5,6,7,8-Tetrahydrofolate  (cytosol)
   Genes: WP_029266005.1

3. Phosphoribosylformylglycinamidine synthase, EC 6.3.5.3
   ATP + N2-Formyl-N1-(5-phospho-D-ribosyl)glycinamide + L-Glutamine + H2O → ADP + 2-(Formamido)-N1-(5-phospho-D-ribosyl)acetamidine + L-Glutamate + H+ + Phosphate  (cytosol)

4. Aspartate carbamoyltransferase, EC 2.1.3.2
   L-Aspartate + Carbamoyl phosphate → N-Carbamoyl-L-aspartate + H+ + Phosphate  (cytosol)
   Genes: WP_029270618.1

5. Dihydroorotase, EC 3.5.2.3
   (S)-Dihydroorotate + H2O ⇌ N-Carbamoyl-L-aspartate + H+  (cytosol)
   Genes: WP_029270616.1

6. CTP synthase (glutamine), EC 6.3.4.2
   ATP + L-Glutamine + H2O + UTP → ADP + CTP + L-Glutamate + 2 H+ + Phosphate  (cytosol)
   Genes: WP_029269413.1

7. Dihydoorotic acid dehydrogenase  irreversible, EC 1.3.99.11
   (S)-Dihydroorotate + O2 → Hydrogen peroxide + Orotate  (cytosol)
   Genes: WP_029270612.1 and WP_029270614.1

8. Orotate phosphoribosyltransferase, EC 2.4.2.10
   Orotidine 5'-phosphate + Diphosphate ⇌ Orotate + 5-Phospho-alpha-D-ribose 1-diphosphate  (cytosol)
   Genes: WP_029270608.1

9. Glutamine phosphoribosyldiphosphate amidotransferase, EC 2.4.2.14
   L-Glutamine + H2O + 5-Phospho-alpha-D-ribose 1-diphosphate → L-Glutamate + Diphosphate + 5-Phospho-beta-D-ribosylamine  (cytosol)
   Genes: WP_051681345.1

10. Phosphoribosylglycinamide synthase, EC 6.3.4.13
   ATP + Glycine + 5-Phospho-beta-D-ribosylamine ⇌ ADP + N1-(5-Phospho-D-ribosyl)glycinamide + H+ + Phosphate  (cytosol)
   Genes: WP_029266001.1

11. IMP dehydrogenase, EC 1.1.1.205
   H2O + IMP + NAD+ → H+ + NADH + Xanthosine 5'-phosphate  (cytosol)
   Genes: WP_029268388.1 or WP_029269156.1

12. GMP synthase, EC 6.3.5.2
   ATP + L-Glutamine + H2O + Xanthosine 5'-phosphate → AMP + L-Glutamate + GMP + 2 H+ + Diphosphate  (cytosol)
   Genes: WP_029266025.1

13. Guanylate kinase  GMPdATP, EC 2.7.4.8
   DATP + GMP ⇌ DADP + GDP  (cytosol)
   Genes: WP_029271141.1

14. Orotidine-5'-phosphate decarboxylase, EC 4.1.1.23
   H+ + Orotidine 5'-phosphate → CO2 + UMP  (cytosol)
   Genes: WP_029270610.1